Isoprenoid biosynthesis in Gallaecimonas mangrovi HK-28

Genome GCF_003367375.1 (Gammaproteobacteria); 12 of 18 orthologous groups present.

- GlpA, Glycerol-3-phosphate dehydrogenase (COG0578; EC 1.1.5.3): DW350_RS18015 (WP_115720263.1, 357 aa)
- GpsA, Glycerol-3-phosphate dehydrogenase (COG0240; EC 1.1.1.94): DW350_RS18435 (WP_115720342.1, 336 aa)
- GldA, Glycerol dehydrogenase (COG0371; EC 1.1.1.6): DW350_RS03470 (WP_115717540.1, 365 aa), DW350_RS08925 (WP_115718531.1, 370 aa)
- Idi, Isopentenyldiphosphate isomerase (COG1443; EC 5.3.3.2): DW350_RS01895 (WP_115717227.1, 165 aa), DW350_RS12975 (WP_115719340.1, 182 aa)
- LldD, Isopentenyl-diphosphate delta-isomerase (COG1304; EC 5.3.3.2): DW350_RS08215 (WP_115718398.1, 387 aa)
- Dxr, 1-deoxy-D-xylulose 5-phosphate reductoisomerase (COG0743; EC 1.1.1.267): DW350_RS05740 (WP_115717959.1, 392 aa)
- IspA, Geranylgeranyl pyrophosphate synthase (COG0142; EC 2.5.1.10): DW350_RS03170 (WP_115717459.1, 293 aa), DW350_RS16305 (WP_115719953.1, 322 aa)
- IspD, 2-C-methyl-D-erythritol 4-phosphate cytidylyltransferase (COG1211; EC 2.7.7.60): DW350_RS14210 (WP_115719562.1, 228 aa)
- IspE, 4-diphosphocytidyl-2-C-methyl-D-erythritol 2-phosphate synthase (COG1947; EC 2.7.1.148): DW350_RS05310 (WP_115717879.1, 282 aa)
- IspF, 2-C-methyl-D-erythritol 2,4-cyclodiphosphate synthase (COG0245; EC 4.6.1.12): DW350_RS14205 (WP_115719561.1, 158 aa)
- IspG, 4-hydroxy-3-methylbut-2-enyl diphosphate synthase IspG/GcpE (COG0821; EC 1.17.7.1;EC 1.17.7.3): DW350_RS04540 (WP_115717735.1, 370 aa)
- IspH, 4-Hydroxy-3-methylbut-2-enyl diphosphate reductase IspH (COG0761; EC 1.17.7.4): DW350_RS02895 (WP_115717410.1, 309 aa)
Not found in this genome: DAK1 (COG2376), PksG (COG3425), HMG1 (COG1257), ERG12 (COG1577), ERG8 (COG3890), MVD1 (COG3407)
